One subsystem of Gut microbiome atlas model msp_1118, a genome-scale metabolic model of unclassified Lachnospiraceae (metagenomic species pangenome msp_1118): 3 reactions.
The model file names no subsystems; reactions are grouped by the subsystem or pathway that their identifiers have in BiGG, VMH, KEGG or MetaCyc, so a group may be only a fragment of its pathway.

1. ATP:pyridoxal 5'-phosphotransferase, EC 2.7.1.35
   ATP + Pyridoxal => ADP + Pyridoxal phosphate  (cytosol)

2. O-Phospho-4-hydroxy-L-threonine:2-oxoglutarate aminotransferase, EC 2.6.1.52
   2-Oxoglutarate + 4-(Phosphonooxy)-threonine <=> L-Glutamate + 2-Oxo-3-hydroxy-4-phosphobutanoate  (cytosol)

3. O-Phospho-4-hydroxy-L-threonine phospho-lyase (adding water), EC 4.2.3.1
   H2O + 4-(Phosphonooxy)-threonine => Phosphate + H+ + 4-Hydroxy-L-threonine  (cytosol)

Subsystem: Vitamin B6 metabolism